MapMan bin: Protein modification > acetylation > NatB N-terminal acetylase complex
Species: Calamus simplicifolius
Database: MapMan bin assignment (PLAZA 5.0)
Identifier: 18.2.2
Parent bin: Protein modification > acetylation
Child terms with annotated genes: Protein modification > acetylation > NatB N-terminal acetylase complex > auxiliary component NAA25 (10)

Protein modification > acetylation > NatB N-terminal acetylase complex > auxiliary component NAA25 (10):
CALSI_Maker00003136, CALSI_Maker00035370, CALSI_Maker00003137, CALSI_Maker00019165, CALSI_Maker00010447, CALSI_Maker00003146, CALSI_Maker00019838, CALSI_Maker00031484, CALSI_Maker00003135, CALSI_Maker00010614
